# Thiamine metabolism - Acinetobacter seifertii
KEGG pathway asei00730
Organism: Acinetobacter seifertii (Prokaryotes > Bacteria > other Gammaproteobacteria > Acinetobacter)
Projected from a reference pathway through KEGG orthologs, so not all of it need apply to this organism.
Class: Metabolism > Metabolism of cofactors and vitamins

[Thiamine salvage pathway, HMP/HET => TMP (module M00899, complete in this genome)]
1) 5-(2-Hydroxyethyl)-4-methylthiazole => 4-Methyl-5-(2-phosphooxyethyl)thiazole. ATP + 5-(2-Hydroxyethyl)-4-methylthiazole <=> ADP + 4-Methyl-5-(2-phosphooxyethyl)thiazole (R04448, EC 2.7.1.50). Catalysed by hydroxyethylthiazole kinase: thiM (I8T81_07260).
2) New starting compound: 4-Amino-5-hydroxymethyl-2-methylpyrimidine => 4-Amino-2-methyl-5-(phosphooxymethyl)pyrimidine. ATP + 4-Amino-5-hydroxymethyl-2-methylpyrimidine <=> ADP + 4-Amino-2-methyl-5-(phosphooxymethyl)pyrimidine (R03471, EC 2.7.1.49). Catalysed by hydroxymethylpyrimidine/phosphomethylpyrimidine kinase: I8T81_14915.
3) 4-Amino-2-methyl-5-(phosphooxymethyl)pyrimidine => 4-Amino-5-hydroxymethyl-2-methylpyrimidine diphosphate. ATP + 4-Amino-2-methyl-5-(phosphooxymethyl)pyrimidine <=> ADP + 4-Amino-5-hydroxymethyl-2-methylpyrimidine diphosphate (R04509, EC 2.7.4.7). Catalysed by hydroxymethylpyrimidine/phosphomethylpyrimidine kinase: I8T81_14915.
4) 4-Amino-5-hydroxymethyl-2-methylpyrimidine diphosphate + 4-Methyl-5-(2-phosphooxyethyl)thiazole => Thiamin monophosphate. 4-Amino-5-hydroxymethyl-2-methylpyrimidine diphosphate + 4-Methyl-5-(2-phosphooxyethyl)thiazole <=> Diphosphate + Thiamin monophosphate (R03223, EC 2.5.1.3). Catalysed by thiamine-phosphate pyrophosphorylase: I8T81_05245.

[Thiamine biosynthesis, prokaryotes, AIR (+ DXP/glycine) => TMP/TPP (module M00895, partly present)]
1) Sulfur-carrier protein => Adenylyl-[sulfur-carrier protein]. Reaction R07459. No gene is listed for this step.
2) Adenylyl-[sulfur-carrier protein] => Thiocarboxy-[sulfur-carrier protein]. Reaction R07461. No gene is listed for this step.
3) New starting compound: Glycine => Iminoglycine. Glycine + Oxygen <=> Iminoglycine + Hydrogen peroxide (R07463, EC 1.4.3.19). Catalysed by glycine oxidase: I8T81_14505.
4) 1-Deoxy-D-xylulose 5-phosphate + Iminoglycine + Thiocarboxy-[sulfur-carrier protein] => 2-[(2R,5Z)-2-Carboxy-4-methylthiazol-5(2H)-ylidene]ethyl phosphate. 1-Deoxy-D-xylulose 5-phosphate + Iminoglycine + Thiocarboxy-[sulfur-carrier protein] <=> 2-[(2R,5Z)-2-Carboxy-4-methylthiazol-5(2H)-ylidene]ethyl phosphate + Sulfur-carrier protein + 2 H2O (R10247, EC 2.8.1.10). Catalysed by thiazole synthase: I8T81_06235.
5) 2-[(2R,5Z)-2-Carboxy-4-methylthiazol-5(2H)-ylidene]ethyl phosphate => 2-(2-Carboxy-4-methylthiazol-5-yl)ethyl phosphate. Reaction R09977. No gene is listed for this step.
6) New starting compound: Aminoimidazole ribotide => 4-Amino-2-methyl-5-(phosphooxymethyl)pyrimidine. Aminoimidazole ribotide + S-Adenosyl-L-methionine <=> 4-Amino-2-methyl-5-(phosphooxymethyl)pyrimidine + 5'-Deoxyadenosine + L-Methionine + Formate + CO (R03472, EC 4.1.99.17). Catalysed by phosphomethylpyrimidine synthase: thiC (I8T81_17475).
7) 4-Amino-2-methyl-5-(phosphooxymethyl)pyrimidine => 4-Amino-5-hydroxymethyl-2-methylpyrimidine diphosphate. Reaction R04509 (I8T81_14915), as in step 3 of module M00899.
8) 4-Amino-5-hydroxymethyl-2-methylpyrimidine diphosphate + 2-(2-Carboxy-4-methylthiazol-5-yl)ethyl phosphate => Thiamin monophosphate. 4-Amino-5-hydroxymethyl-2-methylpyrimidine diphosphate + 2-(2-Carboxy-4-methylthiazol-5-yl)ethyl phosphate <=> Thiamin monophosphate + Diphosphate + CO2 (R10712, EC 2.5.1.3). Catalysed by thiamine-phosphate pyrophosphorylase: I8T81_05245.
9) Thiamin monophosphate => Thiamin diphosphate. ATP + Thiamin monophosphate <=> ADP + Thiamin diphosphate (R00617, EC 2.7.4.16). Catalysed by thiamine-monophosphate kinase: thiL (I8T81_00455).

[Further reactions]
* Thiamin monophosphate => Thiamine. Thiamin monophosphate + H2O <=> Thiamine + Orthophosphate (R02135, EC 3.1.3.100). Catalysed by ribosome biogenesis GTPase / thiamine phosphate phosphatase: rsgA (I8T81_16170).
* Thiamin diphosphate => Thiamin monophosphate. Thiamin diphosphate + H2O <=> Thiamin monophosphate + Orthophosphate (R00615, EC 3.6.1.-). Catalysed by ribosome biogenesis GTPase / thiamine phosphate phosphatase: rsgA.
* Thiamin diphosphate => Thiamin triphosphate. Thiamin diphosphate + ADP <=> Thiamin triphosphate + AMP (R11319, EC 2.7.4.3). Catalysed by adenylate kinase: adk (I8T81_13900).
* Thiamine => 4-Amino-5-hydroxymethyl-2-methylpyrimidine + 5-(2-Hydroxyethyl)-4-methylthiazole. Thiamine + H2O <=> 4-Amino-5-hydroxymethyl-2-methylpyrimidine + 5-(2-Hydroxyethyl)-4-methylthiazole + H+ (R02133, EC 3.5.99.2). Catalysed by thiaminase (transcriptional activator TenA): tenA (I8T81_01075).
* 4-Amino-5-aminomethyl-2-methylpyrimidine => 4-Amino-5-hydroxymethyl-2-methylpyrimidine. 4-Amino-5-aminomethyl-2-methylpyrimidine + H2O <=> 4-Amino-5-hydroxymethyl-2-methylpyrimidine + Ammonia (R09993, EC 3.5.99.2). Catalysed by thiaminase (transcriptional activator TenA): tenA.
* D-Glyceraldehyde 3-phosphate + Pyruvate => 1-Deoxy-D-xylulose 5-phosphate. Pyruvate + D-Glyceraldehyde 3-phosphate <=> 1-Deoxy-D-xylulose 5-phosphate + CO2 (R05636, EC 2.2.1.7). Catalysed by 1-deoxy-D-xylulose-5-phosphate synthase: dxs (I8T81_02110).
* [Enzyme]-cysteine + L-Cysteine => [Enzyme]-S-sulfanylcysteine. [Enzyme]-cysteine + L-Cysteine <=> [Enzyme]-S-sulfanylcysteine + L-Alanine (R07460, EC 2.8.1.7). Catalysed by cysteine desulfurase: I8T81_10475.

[Modules complete in this genome]
* Thiamine salvage pathway, HMP/HET => TMP (M00899)
